A KEGG organism pathway
Organism: Xylella taiwanensis (Prokaryotes > Bacteria > other Gammaproteobacteria > Xylella)
Derived from the reference map by orthology, which does not show that the pathway is active here.

Reaction sequence 1 (genes listed for only part of it):
(1) Chorismate <=> 4-Hydroxybenzoate. 4-Hydroxybenzoate + Pyruvate <=> Chorismate (R01302, EC 4.1.3.40). Catalysed by chorismate lyase / 3-hydroxybenzoate synthase: AB672_11600.
(2) 4-Hydroxybenzoate + all-trans-Polyprenyl diphosphate => 4-Hydroxy-3-polyprenylbenzoate. all-trans-Polyprenyl diphosphate + 4-Hydroxybenzoate <=> 4-Hydroxy-3-polyprenylbenzoate + Diphosphate (R05000, EC 2.5.1.39). Catalysed by 4-hydroxybenzoate polyprenyltransferase: ubiA (AB672_00255).
(3) 4-Hydroxy-3-polyprenylbenzoate => 2-Polyprenylphenol. Reaction R04985. No gene is listed for this step.
(4) 2-Polyprenylphenol => 2-Polyprenyl-6-hydroxyphenol. Reaction R08768. No gene is listed for this step.
(5) 2-Polyprenyl-6-hydroxyphenol => 2-Polyprenyl-6-methoxyphenol. 2-Polyprenyl-6-hydroxyphenol + S-Adenosyl-L-methionine <=> 2-Polyprenyl-6-methoxyphenol + S-Adenosyl-L-homocysteine (R08769, EC 2.1.1.222). Catalysed by 2-polyprenyl-6-hydroxyphenyl methylase / 3-demethylubiquinone-9 3-methyltransferase: AB672_04140.
(6) 2-Polyprenyl-6-methoxyphenol => 2-Methoxy-6-all-trans-polyprenyl-1,4-benzoquinol. 2-Polyprenyl-6-methoxyphenol + Oxygen <=> 2-Methoxy-6-all-trans-polyprenyl-1,4-benzoquinol + H2O (R12658, EC 1.14.13.-). Catalysed by 2-octaprenyl-6-methoxyphenol hydroxylase: AB672_11330.
(7) 2-Methoxy-6-all-trans-polyprenyl-1,4-benzoquinol => 5-Methoxy-2-methyl-3-(all-trans-polyprenyl)benzene-1,4-diol. S-Adenosyl-L-methionine + 2-Methoxy-6-all-trans-polyprenyl-1,4-benzoquinol <=> S-Adenosyl-L-homocysteine + 5-Methoxy-2-methyl-3-(all-trans-polyprenyl)benzene-1,4-diol (R09737, EC 2.1.1.201). Catalysed by demethylmenaquinone methyltransferase / 2-methoxy-6-polyprenyl-1,4-benzoquinol methylase: AB672_08040.
(8) 5-Methoxy-2-methyl-3-(all-trans-polyprenyl)benzene-1,4-diol => 3-Demethylubiquinol. 5-Methoxy-2-methyl-3-(all-trans-polyprenyl)benzene-1,4-diol + Reduced acceptor + Oxygen <=> 3-Demethylubiquinol + Acceptor + H2O (R12067, EC 1.14.99.60). Catalysed by 3-demethoxyubiquinol 3-hydroxylase: AB672_11335; 3-demethoxyubiquinol 3-hydroxylase: AB672_07785.
(9) 3-Demethylubiquinol => Ubiquinol. S-Adenosyl-L-methionine + 3-Demethylubiquinol <=> S-Adenosyl-L-homocysteine + Ubiquinol (R12657, EC 2.1.1.64). Catalysed by 2-polyprenyl-6-hydroxyphenyl methylase / 3-demethylubiquinone-9 3-methyltransferase: AB672_04140.

Further reactions:
Demethylmenaquinol => Menaquinol. Demethylmenaquinol + S-Adenosyl-L-methionine <=> Menaquinol + S-Adenosyl-L-homocysteine (R09736, EC 2.1.1.163). Catalysed by demethylmenaquinone methyltransferase / 2-methoxy-6-polyprenyl-1,4-benzoquinol methylase: AB672_08040.
Phylloquinone => Phylloquinol. Phylloquinone + NADH + H+ <=> Phylloquinol + NAD+ (R03816, EC 1.6.5.2). Catalysed by NAD(P)H dehydrogenase (quinone): AB672_02360, AB672_02735; NAD(P)H dehydrogenase (quinone): AB672_01120.
Links 2-Polyprenyl-3-methyl-6-methoxy-1,4-benzoquinone and 2-Polyprenyl-3-methyl-5-hydroxy-6-methoxy-1,4-benzoquinone. 2-Polyprenyl-3-methyl-6-methoxy-1,4-benzoquinone + Reduced acceptor + Oxygen <=> 2-Polyprenyl-3-methyl-5-hydroxy-6-methoxy-1,4-benzoquinone + Acceptor + H2O (R08775, EC 1.14.13.-). Catalysed by 3-demethoxyubiquinol 3-hydroxylase: AB672_11335; 3-demethoxyubiquinol 3-hydroxylase: AB672_07785.
Menaquinone => Menaquinol. Menaquinone + H+ + NADH <=> Menaquinol + NAD+ (R02964, EC 1.6.5.2). Catalysed by NAD(P)H dehydrogenase (quinone): AB672_02360, AB672_02735; NAD(P)H dehydrogenase (quinone): AB672_01120.
2-Polyprenyl-6-methoxyphenol + Oxygen <=> 2-Polyprenyl-6-methoxy-1,4-benzoquinone + H2O (R08773, EC 1.14.13.-). Catalysed by 2-octaprenyl-6-methoxyphenol hydroxylase: AB672_11330.
2-Polyprenyl-6-methoxy-1,4-benzoquinone + S-Adenosyl-L-methionine <=> 2-Polyprenyl-3-methyl-6-methoxy-1,4-benzoquinone + S-Adenosyl-L-homocysteine (R08774). Catalysed by demethylmenaquinone methyltransferase / 2-methoxy-6-polyprenyl-1,4-benzoquinol methylase: AB672_08040.

Name of this pathway: Ubiquinone and other terpenoid-quinone biosynthesis - Xylella taiwanensis
KEGG pathway xtw00130
Class: Metabolism > Metabolism of cofactors and vitamins

Ubiquinone (UQ), also called coenzyme Q, and plastoquinone (PQ) are electron carriers in oxidative phosphorylation and photosynthesis, respectively. The quinoid nucleus of ubiquinone is derived from the shikimate pathway; 4-hydroxybenzoate is directly formed from chorismate in bacteria, while it can be formed from either chorismate or tyrosine in yeast. The following biosynthesis of terpenoid moiety involves reactions of prenylation, decarboxylation, and three hydroxylations alternating with three methylations. The order of these reactions are somewhat different between bacteria and yeast. Phylloquinone (vitamin K1), menaquinone (vitamin K2), and tocopherol (vitamin E) are fat-soluble vitamins. Phylloquinone is a compound present in all photosynthetic plants serving as a cofactor for photosystem I-mediated electron transport. Menaquinone is an obligatory component of the electron-transfer pathway in bacteria.
